L-valine biosynthesis in Thermaerobacter marianensis DSM 12885

Class: Amino-acid biosynthesis. Proteins placed by automatic annotation (unreviewed entries).

Sub-pathway: L-valine from pyruvate
Step 1 of 4: acetolactate synthase (EC 2.2.1.6). Genes: Tmar_1778 (E6SI00)
  2 pyruvate + H(+) = (2S)-2-acetolactate + CO2 [RHEA:25249]
Step 2 of 4: ketol-acid reductoisomerase (NADP(+)) (EC 1.1.1.86); ketol-acid reductoisomerase [NAD(P)(+)] (EC 1.1.1.383). Genes: ilvC (Tmar_1772, E6SHZ4)
  (2R)-2,3-dihydroxy-3-methylbutanoate + NADP(+) = (2S)-2-acetolactate + NADPH + H(+) [RHEA:22068]
  (2R,3R)-2,3-dihydroxy-3-methylpentanoate + NADP(+) = (S)-2-ethyl-2-hydroxy-3-oxobutanoate + NADPH + H(+) [RHEA:13493]
Step 3 of 4: dihydroxy-acid dehydratase (EC 4.2.1.9). Genes: ilvD (Tmar_1777, E6SHZ9)
  (2R)-2,3-dihydroxy-3-methylbutanoate = 3-methyl-2-oxobutanoate + H2O [RHEA:24809]
  (2R,3R)-2,3-dihydroxy-3-methylpentanoate = (S)-3-methyl-2-oxopentanoate + H2O [RHEA:27694]
Step 4 of 4: branched-chain-amino-acid transaminase (EC 2.6.1.42). Genes: ilvE (Tmar_2150, E6SJZ8)
  L-valine + 2-oxoglutarate = 3-methyl-2-oxobutanoate + L-glutamate [RHEA:24813]
  L-leucine + 2-oxoglutarate = 4-methyl-2-oxopentanoate + L-glutamate [RHEA:18321]
  L-isoleucine + 2-oxoglutarate = (S)-3-methyl-2-oxopentanoate + L-glutamate [RHEA:24801]
